Organism: Daucus carota
Source: PlantRegMap
Method: promoter scan with the factor's binding motif, no further support

Genes with the motif in their promoter (493):
DCAR_015124, DCAR_011600, DCAR_006518, DCAR_023225, DCAR_002070, DCAR_028581, DCAR_023785, DCAR_012201, DCAR_010822, DCAR_026651, DCAR_024764, DCAR_011499, DCAR_003588, DCAR_011258, DCAR_007720, DCAR_026634, DCAR_030459, DCAR_000746, DCAR_024861, DCAR_023491, DCAR_019095, DCAR_009826, DCAR_013891, DCAR_020788, DCAR_014560,
DCAR_014980, DCAR_006296, DCAR_024959, DCAR_027189, DCAR_021651, DCAR_012473, DCAR_017829, DCAR_026633, DCAR_006621, DCAR_014148, DCAR_010309, DCAR_009655, DCAR_032371, DCAR_029027, DCAR_012490, DCAR_030939, DCAR_013725, DCAR_030633, DCAR_009176, DCAR_025035, DCAR_008712, DCAR_031020, DCAR_020035, DCAR_018602, DCAR_021866,
DCAR_017399, DCAR_002773, DCAR_014540, DCAR_004584, DCAR_021574, DCAR_011991, DCAR_022160, DCAR_013522, DCAR_005830, DCAR_029762, DCAR_009078, DCAR_025647, DCAR_001666, DCAR_010852, DCAR_004060, DCAR_020334, DCAR_006293, DCAR_008103, DCAR_008924, DCAR_025514, DCAR_029350, DCAR_017497, DCAR_029888, DCAR_002853, DCAR_011007,
DCAR_015762, DCAR_023746, DCAR_025947, DCAR_014128, DCAR_003210, DCAR_030765, DCAR_027748, DCAR_004470, DCAR_027558, DCAR_028942, DCAR_013726, DCAR_022493, DCAR_030848, DCAR_024412, DCAR_017251, DCAR_029227, DCAR_027263, DCAR_021867, DCAR_016654, DCAR_015903, DCAR_020064, DCAR_025976, DCAR_015074, DCAR_007188, DCAR_016328,
DCAR_011172, DCAR_002290, DCAR_017161, DCAR_010169, DCAR_008414, DCAR_024040, DCAR_012375, DCAR_005719, DCAR_014364, DCAR_006371, DCAR_016024, DCAR_027191, DCAR_011956, DCAR_001843, DCAR_004968, DCAR_017332, DCAR_025784, DCAR_027511, DCAR_015815, DCAR_020559, DCAR_031653, DCAR_023820, DCAR_019351, DCAR_030648, DCAR_021330,
DCAR_018554, DCAR_007554, DCAR_018853, DCAR_014678, DCAR_012572, DCAR_004223, DCAR_011363, DCAR_006662, DCAR_020707, DCAR_026968, DCAR_013103, DCAR_002731, DCAR_001458, DCAR_007755, DCAR_013468, DCAR_030835, DCAR_014931, DCAR_031543, DCAR_028249, DCAR_015018, DCAR_023520, DCAR_006830, DCAR_020285, DCAR_012446, DCAR_001332,
DCAR_010359, DCAR_021390, DCAR_026040, DCAR_027142, DCAR_023621, DCAR_026702, DCAR_016376, DCAR_001610, DCAR_013530, DCAR_003807, DCAR_022483, DCAR_026095, DCAR_011485, DCAR_024686, DCAR_004540, DCAR_008663, DCAR_022158, DCAR_009764, DCAR_013089, DCAR_023011, DCAR_018330, DCAR_017040, DCAR_023739, DCAR_002152, DCAR_006091,
DCAR_015425, DCAR_031384, DCAR_003091, DCAR_016091, DCAR_015016, DCAR_018934, DCAR_014998, DCAR_027931, DCAR_030462, DCAR_022804, DCAR_003391, DCAR_029180, DCAR_014865, DCAR_006095, DCAR_030946, DCAR_032004, DCAR_006025, DCAR_026965, DCAR_023807, DCAR_004101, DCAR_025404, DCAR_018614, DCAR_015126, DCAR_020751, DCAR_007273,
DCAR_001684, DCAR_021862, DCAR_009776, DCAR_020999, DCAR_004222, DCAR_028391, DCAR_026694, DCAR_004427, DCAR_008890, DCAR_017400, DCAR_027542, DCAR_007123, DCAR_018028, DCAR_024049, DCAR_025968, DCAR_002796, DCAR_028857, DCAR_001209, DCAR_008941, DCAR_022276, DCAR_007088, DCAR_005957, DCAR_027776, DCAR_010202, DCAR_012799,
DCAR_018290, DCAR_027611, DCAR_027943, DCAR_014984, DCAR_020097, DCAR_002377, DCAR_013512, DCAR_014066, DCAR_029886, DCAR_021357, DCAR_027355, DCAR_012820, DCAR_021514, DCAR_025659, DCAR_024459, DCAR_015007, DCAR_019087, DCAR_008839, DCAR_014112, DCAR_013081, DCAR_029949, DCAR_005206, DCAR_014784, DCAR_003994, DCAR_024357,
DCAR_026065, DCAR_001804, DCAR_018974, DCAR_020404, DCAR_018963, DCAR_019821, DCAR_010895, DCAR_000630, DCAR_008673, DCAR_001031, DCAR_006196, DCAR_005261, DCAR_001852, DCAR_030649, DCAR_004106, DCAR_012436, DCAR_015169, DCAR_029694, DCAR_016255, DCAR_014912, DCAR_030720, DCAR_023460, DCAR_030651, DCAR_025813, DCAR_003134,
DCAR_007872, DCAR_020211, DCAR_003858, DCAR_020314, DCAR_015756, DCAR_023754, DCAR_000601, DCAR_028032, DCAR_032219, DCAR_009401, DCAR_017342, DCAR_007558, DCAR_008364, DCAR_021591, DCAR_006094, DCAR_002864, DCAR_006315, DCAR_008708, DCAR_016550, DCAR_023565, DCAR_015244, DCAR_025203, DCAR_003891, DCAR_017032, DCAR_012731,
DCAR_025118, DCAR_030727, DCAR_029133, DCAR_013394, DCAR_014022, DCAR_027212, DCAR_001988, DCAR_022338, DCAR_003941, DCAR_016099, DCAR_022920, DCAR_011339, DCAR_025586, DCAR_009547, DCAR_010751, DCAR_026899, DCAR_007604, DCAR_029678, DCAR_027649, DCAR_018914, DCAR_003319, DCAR_002419, DCAR_003299, DCAR_006275, DCAR_029043,
DCAR_031737, DCAR_010807, DCAR_023671, DCAR_011983, DCAR_030650, DCAR_003559, DCAR_021475, DCAR_005518, DCAR_008222, DCAR_000590, DCAR_004867, DCAR_005263, DCAR_019145, DCAR_023566, DCAR_002504, DCAR_021275, DCAR_018611, DCAR_027813, DCAR_021123, DCAR_031073, DCAR_027006, DCAR_010080, DCAR_015072, DCAR_012369, DCAR_016858,
DCAR_030725, DCAR_017822, DCAR_006952, DCAR_027565, DCAR_006724, DCAR_011630, DCAR_022233, DCAR_014241, DCAR_021868, DCAR_013077, DCAR_022178, DCAR_022161, DCAR_018835, DCAR_029062, DCAR_015688, DCAR_000623, DCAR_007374, DCAR_001386, DCAR_005148, DCAR_019521, DCAR_005010, DCAR_021736, DCAR_023567, DCAR_005232, DCAR_013222,
DCAR_027923, DCAR_024173, DCAR_012786, DCAR_015001, DCAR_024316, DCAR_025344, DCAR_009502, DCAR_023335, DCAR_016889, DCAR_021919, DCAR_025585, DCAR_016095, DCAR_003178, DCAR_023577, DCAR_028483, DCAR_003995, DCAR_003075, DCAR_002007, DCAR_023648, DCAR_022763, DCAR_003329, DCAR_008559, DCAR_020186, DCAR_000353, DCAR_022018,
DCAR_027207, DCAR_002432, DCAR_008970, DCAR_024946, DCAR_025091, DCAR_003346, DCAR_017873, DCAR_010305, DCAR_013763, DCAR_026553, DCAR_014416, DCAR_012556, DCAR_030938, DCAR_007816, DCAR_002931, DCAR_011099, DCAR_012612, DCAR_018409, DCAR_021127, DCAR_017162, DCAR_006395, DCAR_026152, DCAR_012239, DCAR_004564, DCAR_016005,
DCAR_002287, DCAR_022430, DCAR_002523, DCAR_028639, DCAR_020985, DCAR_005607, DCAR_000629, DCAR_026195, DCAR_014422, DCAR_019076, DCAR_027690, DCAR_017506, DCAR_030652, DCAR_011852, DCAR_016743, DCAR_025821, DCAR_007713, DCAR_026413, DCAR_018630, DCAR_002708, DCAR_024458, DCAR_009312, DCAR_029766, DCAR_014439, DCAR_023212,
DCAR_028742, DCAR_021600, DCAR_019858, DCAR_013727, DCAR_024374, DCAR_029616, DCAR_025467, DCAR_021021, DCAR_031380, DCAR_007820, DCAR_029899, DCAR_013603, DCAR_006963, DCAR_006535, DCAR_020025, DCAR_021704, DCAR_022852, DCAR_022404, DCAR_023033, DCAR_005042, DCAR_013127, DCAR_003709, DCAR_027287, DCAR_012179, DCAR_029523,
DCAR_020454, DCAR_028042, DCAR_015538, DCAR_014522, DCAR_013694, DCAR_025302, DCAR_007360, DCAR_013941, DCAR_020747, DCAR_027673, DCAR_031862, DCAR_022002, DCAR_007186, DCAR_002575, DCAR_015579, DCAR_013566, DCAR_010178, DCAR_006098

Regulon: DCAR_014143 targets
